Fatty acid beta-oxidation in Natrinema limicola JCM 13563

Class: Lipid metabolism. Proteins placed by automatic annotation (unreviewed entries).

Other members. Genes: C476_04460 (M0CL45)
